# Rad21
Organism: Mus musculus (translated from human by orthology)
Identifier: Q61550
Protein name: Double-strand-break repair protein rad21 homolog

Regulation collected from pathway and interaction resources:
- Stag2 (Cohesin subunit SA-2) activates Rad21 [DIP, HINT, HPRD, IntAct, SIGNOR, SPIKE, Wang; PMID 22885700, 25173175, 17113138, 17962804, 19629043, 20818333, 26496610, 29263825, 29867216, 31905366, 33961781, 35271311, 37081319, 11590136, 12034751, 28430577, 17145710]
- Plk1 (Serine/threonine-protein kinase PLK1) activates (majority of sources) or inhibits Rad21 [ACSN, PhosphoSite, Reactome, SIGNOR, SPIKE, Wang; PMID 11073952, 18931676, 19270156, 19622404, 19686080, 15737063, 25299182, 18616427]
- Atm (Serine-protein kinase ATM) acts on Rad21 [ACSN, SPIKE; PMID 11877377, 12607003, 15459660, 15964794, 16163361, 17303408, 23847781]
- Espl1 (Separin) activates (majority of sources) or inhibits Rad21 [ACSN, DIP, ELM, KEGG-MEDICUS, SIGNOR, Wang; PMID 12297314, 17604273, 19342897, 19758559, 20144767, 15737063, 11509732]
- Wapl (Wings apart-like protein homolog) inhibits Rad21 [HINT, HPRD, IntAct, SPIKE; PMID 17112726, 17113138, 25173175, 26496610, 33961781, 35271311, 17145710]
- Atr acts on Rad21 [SPIKE; PMID 17478428]
- Cc2d1a (Coiled-coil and C2 domain-containing protein 1A) activates Rad21 [SIGNOR; PMID 20171170]
- Prss21 (Testisin) activates Rad21 [SIGNOR; PMID 11875078]
- Ctcf (Transcriptional repressor CTCF) induces transcription of Rad21 [ARACNe-GTEx, ExTRI, PAZAR, TRRUST, DoRothEA confidence A; PMID 19369356, 19826084]
- Ar (Androgen receptor) regulates transcription of Rad21 [HTRIdb; PMID 20610535]
- E2f4 (Transcription factor E2F4) regulates transcription of Rad21 [HTRIdb, PAZAR, ReMap, DoRothEA confidence B; PMID 17531812]
- Foxp3 (Forkhead box protein P3) regulates transcription of Rad21 [HTRIdb; PMID 20554955]
- Dephosphorylation at Ser175 by Plk1 [SIGNOR; PMID 15737063]
- Phosphorylation at Ser175 by Plk1 [PhosphoSite]
- Binding partners, no direction known: Cdc34 [InnateDB, Lit-BM-17; PMID 22145905]; Dapk3 [InnateDB, Lit-BM-17; PMID 22145905]; Fhl3 [HINT, InnateDB, IntAct, Lit-BM-17; PMID 22145905, 25416956, 31515488]; Pds5a [HINT, IntAct, SPIKE; PMID 15855230, 17112726, 17113138, 26496610, 33961781]; Pds5b [HINT, IntAct, SPIKE; PMID 15855230, 17112726, 17113138, 22293751, 26496610, 33961781, 35271311]; Ppp1r15a [InnateDB, Lit-BM-17; PMID 22145905]; Smc1a [BioGRID, HINT, HPRD, InnateDB, IntAct, Lit-BM-17, SPIKE, Wang; PMID 19308699, 10931856, 17112726, 17113138, 20818333, 22145905, 22885700, 23242214, 26496610, 32409525, 33961781, 35271311, 37536339, 11590136, 15737063, 21043528, 17145710]; Smc3 [DIP, HINT, IntAct, SPIKE, Wang; PMID 16802858, 22885700, 15855230, 17112726, 17113138, 17349791, 18235444, 20818333, 26496610, 32409525, 33961781, 35271311, 37536339, 17145710]; Ssu72 [IntAct, Lit-BM-17; PMID 20818333]; Stag1 [HINT, HPRD, SPIKE, Wang; PMID 17112726, 17113138, 17962804, 22885700, 26496610, 29867216, 32409525, 32467316, 33961781, 35271311, 37536339, 11590136, 17145710]